Gut microbiome atlas model msp_0332: Transport
Organism: unclassified Lachnospiraceae (metagenomic species pangenome msp_0332)
137 reactions.
The model file names no subsystems; reactions are grouped by the subsystem or pathway that their identifiers have in BiGG, VMH, KEGG or MetaCyc, so a group may be only a fragment of its pathway.

- Cl- [boundary] ⇌ Cl- [cytosol]. t_Cl, no gene assigned.
- Sulfate [boundary] ⇌ Sulfate [cytosol]. t_Sulfate, no gene assigned.
- Cu2+ [boundary] ⇌ Cu2+ [cytosol]. t_Cu2+, no gene assigned.
- Mg [boundary] ⇌ Mg [cytosol]. t_Mg, no gene assigned.
- Ca2+ [boundary] ⇌ Ca2+ [cytosol]. t_Ca2+, no gene assigned.
- NH3 [boundary] ⇌ NH3 [cytosol]. t_NH3, no gene assigned.
- H2O [boundary] ⇌ H2O [cytosol]. t_H2O, no gene assigned.
- Biomass [boundary] ⇌ Biomass [cytosol]. t_Biomass, no gene assigned.
- Butyrate [boundary] ⇌ Butyrate [cytosol]. t_Butyrate, no gene assigned.
- D-Lactate [boundary] ⇌ D-Lactate [cytosol]. t_D-Lactate, no gene assigned.
- Formate [boundary] ⇌ Formate [cytosol]. t_Formate, no gene assigned.
- H2 [boundary] ⇌ H2 [cytosol]. t_H2, no gene assigned.
- Nitrite [boundary] ⇌ Nitrite [cytosol]. t_Nitrite, no gene assigned.
- Phosphate [boundary] ⇌ Phosphate [cytosol]. t_Phosphate, no gene assigned.
- Propionate [boundary] ⇌ Propionate [cytosol]. t_Propionate, no gene assigned.
- O2 [boundary] ⇌ O2 [cytosol]. t_O2, no gene assigned.
- D-Glucose [boundary] ⇌ D-Glucose [cytosol]. t_D-Glucose, no gene assigned.
- CO2 [boundary] ⇌ CO2 [cytosol]. t_CO2, no gene assigned.
- Acetate [boundary] ⇌ Acetate [cytosol]. t_Acetate, no gene assigned.
- Succinate [boundary] ⇌ Succinate [cytosol]. t_Succinate, no gene assigned.
- H2S [boundary] ⇌ H2S [cytosol]. t_H2S, no gene assigned.
- Fe2+ [boundary] ⇌ Fe2+ [cytosol]. t_Fe2, no gene assigned.
- fe3 [boundary] ⇌ fe3 [cytosol]. t_fe3, no gene assigned.
- Acetaldehyde [boundary] ⇌ Acetaldehyde [cytosol]. t_Acetaldehyde, no gene assigned.
- Adenosine [boundary] ⇌ Adenosine [cytosol]. t_Adenosine, no gene assigned.
- AMP [boundary] ⇌ AMP [cytosol]. t_AMP, no gene assigned.
- Amylotriose [boundary] ⇌ Amylotriose [cytosol]. t_Amylotriose, no gene assigned.
- BIOT [boundary] ⇌ BIOT [cytosol]. t_BIOT, no gene assigned.
- Choline [boundary] ⇌ Choline [cytosol]. t_Choline, no gene assigned.
- Cytidine [boundary] ⇌ Cytidine [cytosol]. t_Cytidine, no gene assigned.
- Cytosine [boundary] ⇌ Cytosine [cytosol]. t_Cytosine, no gene assigned.
- D-Alanine [boundary] ⇌ D-Alanine [cytosol]. t_DAlanine, no gene assigned.
- Deoxyadenosine [boundary] ⇌ Deoxyadenosine [cytosol]. t_Deoxyadenosine, no gene assigned.
- Deoxyguanosine [boundary] ⇌ Deoxyguanosine [cytosol]. t_Deoxyguanosine, no gene assigned.
- Deoxyinosine [boundary] ⇌ Deoxyinosine [cytosol]. t_Deoxyinosine, no gene assigned.
- Deoxyuridine [boundary] ⇌ Deoxyuridine [cytosol]. t_Deoxyuridine, no gene assigned.
- D-Ribose [boundary] ⇌ D-Ribose [cytosol]. t_DRibose, no gene assigned.
- D-Serine [boundary] ⇌ D-Serine [cytosol]. t_DSerine, no gene assigned.
- Glycerol [boundary] ⇌ Glycerol [cytosol]. t_Glycerol, no gene assigned.
- GSH [boundary] ⇌ GSH [cytosol]. t_GSH, no gene assigned.
- Guanine [boundary] ⇌ Guanine [cytosol]. t_Guanine, no gene assigned.
- H2S2O3 [boundary] ⇌ H2S2O3 [cytosol]. t_H2S2O3, no gene assigned.
- Heme [boundary] ⇌ Heme [cytosol]. t_Heme, no gene assigned.
- Homocysteine [boundary] ⇌ Homocysteine [cytosol]. t_Homocysteine, no gene assigned.
- HYXN [boundary] ⇌ HYXN [cytosol]. t_HYXN, no gene assigned.
- Inosine [boundary] ⇌ Inosine [cytosol]. t_Inosine, no gene assigned.
- LACT [boundary] ⇌ LACT [cytosol]. t_LACT, no gene assigned.
- L-Alanine [boundary] ⇌ L-Alanine [cytosol]. t_LAlanine, no gene assigned.
- L-Arabinose [boundary] ⇌ L-Arabinose [cytosol]. t_LArabinose, no gene assigned.
- L-Arginine [boundary] ⇌ L-Arginine [cytosol]. t_LArginine, no gene assigned.
- L-Asparagine [boundary] ⇌ L-Asparagine [cytosol]. t_LAsparagine, no gene assigned.
- L-Aspartate [boundary] ⇌ L-Aspartate [cytosol]. t_LAspartate, no gene assigned.
- L-Cysteine [boundary] ⇌ L-Cysteine [cytosol]. t_LCysteine, no gene assigned.
- L-Glutamate [boundary] ⇌ L-Glutamate [cytosol]. t_LGlutamate, no gene assigned.
- L-Glutamine [boundary] ⇌ L-Glutamine [cytosol]. t_LGlutamine, no gene assigned.
- L-Histidine [boundary] ⇌ L-Histidine [cytosol]. t_LHistidine, no gene assigned.
- L-Inositol [boundary] ⇌ L-Inositol [cytosol]. t_LInositol, no gene assigned.
- L-Isoleucine [boundary] ⇌ L-Isoleucine [cytosol]. t_LIsoleucine, no gene assigned.
- L-Leucine [boundary] ⇌ L-Leucine [cytosol]. t_LLeucine, no gene assigned.
- L-Lysine [boundary] ⇌ L-Lysine [cytosol]. t_LLysine, no gene assigned.
- L-Methionine [boundary] ⇌ L-Methionine [cytosol]. t_LMethionine, no gene assigned.
- L-Phenylalanine [boundary] ⇌ L-Phenylalanine [cytosol]. t_LPhenylalanine, no gene assigned.
- L-Threonine [boundary] ⇌ L-Threonine [cytosol]. t_LThreonine, no gene assigned.
- L-Tryptophan [boundary] ⇌ L-Tryptophan [cytosol]. t_LTryptophan, no gene assigned.
- L-Tyrosine [boundary] ⇌ L-Tyrosine [cytosol]. t_LTyrosine, no gene assigned.
- L-Valine [boundary] ⇌ L-Valine [cytosol]. t_LValine, no gene assigned.
- Maltose [boundary] ⇌ Maltose [cytosol]. t_Maltose, no gene assigned.
- Niacin [boundary] ⇌ Niacin [cytosol]. t_Niacin, no gene assigned.
- Ornithine [boundary] ⇌ Ornithine [cytosol]. t_Ornithine, no gene assigned.
- PPi [boundary] ⇌ PPi [cytosol]. t_PPi, no gene assigned.
- Pyridoxol [boundary] ⇌ Pyridoxol [cytosol]. t_Pyridoxol, no gene assigned.
- XAN [boundary] ⇌ XAN [cytosol]. t_XAN, no gene assigned.
- 5'-Deoxyadenosine [boundary] ⇌ 5'-Deoxyadenosine [cytosol]. t_5Deoxyadenosine, no gene assigned.
- Acetoacetate [boundary] ⇌ Acetoacetate [cytosol]. t_Acetoacetate, no gene assigned.
- Citrate [boundary] ⇌ Citrate [cytosol]. t_Citrate, no gene assigned.
- Cys-Gly [boundary] ⇌ Cys-Gly [cytosol]. t_CysGly, no gene assigned.
- Glycine [boundary] ⇌ Glycine [cytosol]. t_Glycine, no gene assigned.
- Glycolaldehyde [boundary] ⇌ Glycolaldehyde [cytosol]. t_Glycolaldehyde, no gene assigned.
- L-Proline [boundary] ⇌ L-Proline [cytosol]. t_LProline, no gene assigned.
- Maltohexaose [boundary] ⇌ Maltohexaose [cytosol]. t_Maltohexaose, no gene assigned.
- Methanol [boundary] ⇌ Methanol [cytosol]. t_Methanol, no gene assigned.
- N-Acetyl-D-glucosamine [boundary] ⇌ N-Acetyl-D-glucosamine [cytosol]. t_NAcetylDglucosamine, no gene assigned.
- PM [boundary] ⇌ PM [cytosol]. t_PM, no gene assigned.
- Putrescine [boundary] ⇌ Putrescine [cytosol]. t_Putrescine, no gene assigned.
- Pyridoxal [boundary] ⇌ Pyridoxal [cytosol]. t_Pyridoxal, no gene assigned.
- Riboflavin [boundary] ⇌ Riboflavin [cytosol]. t_Riboflavin, no gene assigned.
- Sorbitol [boundary] ⇌ Sorbitol [cytosol]. t_Sorbitol, no gene assigned.
- Spermidine [boundary] ⇌ Spermidine [cytosol]. t_Spermidine, no gene assigned.
- Sucrose [boundary] ⇌ Sucrose [cytosol]. t_Sucrose, no gene assigned.
- Taurine [boundary] ⇌ Taurine [cytosol]. t_Taurine, no gene assigned.
- Thiamin [boundary] ⇌ Thiamin [cytosol]. t_Thiamin, no gene assigned.
- Thymidine [boundary] ⇌ Thymidine [cytosol]. t_Thymidine, no gene assigned.
- TRHL [boundary] ⇌ TRHL [cytosol]. t_TRHL, no gene assigned.
- Uracil [boundary] ⇌ Uracil [cytosol]. t_Uracil, no gene assigned.
- Uridine [boundary] ⇌ Uridine [cytosol]. t_Uridine, no gene assigned.
- Mn2+ [boundary] ⇌ Mn2+ [cytosol]. t_Mn2+, no gene assigned.
- Formaldehyde [boundary] ⇌ Formaldehyde [cytosol]. t_Formaldehyde, no gene assigned.
- Fumarate [boundary] ⇌ Fumarate [cytosol]. t_Fumarate, no gene assigned.
- Oxidized glutathione [boundary] ⇌ Oxidized glutathione [cytosol]. t_Oxidized glutathione, no gene assigned.
- Adenine [boundary] ⇌ Adenine [cytosol]. t_Adenine, no gene assigned.
- Nicotinamide [boundary] ⇌ Nicotinamide [cytosol]. t_Nicotinamide, no gene assigned.
- 4-Hydroxybenzoate [boundary] ⇌ 4-Hydroxybenzoate [cytosol]. t_4-Hydroxybenzoate, no gene assigned.
- Co2+ [boundary] ⇌ Co2+ [cytosol]. t_Co2+, no gene assigned.
- D-Glutamate [boundary] ⇌ D-Glutamate [cytosol]. t_D-Glutamate, no gene assigned.
- Chorismate [boundary] ⇌ Chorismate [cytosol]. t_Chorismate, no gene assigned.
- Folate [boundary] ⇌ Folate [cytosol]. t_Folate, no gene assigned.
- N-Acetyl-D-mannosamine [boundary] ⇌ N-Acetyl-D-mannosamine [cytosol]. t_N-Acetyl-D-mannosamine, no gene assigned.
- Siroheme [boundary] ⇌ Siroheme [cytosol]. t_Siroheme, no gene assigned.
- Ubiquinone-8 [boundary] ⇌ Ubiquinone-8 [cytosol]. t_Ubiquinone-8, no gene assigned.
- 2-Oxobutyrate [boundary] ⇌ 2-Oxobutyrate [cytosol]. t_2-Oxobutyrate, no gene assigned.
- 3MOP [boundary] ⇌ 3MOP [cytosol]. t_3MOP, no gene assigned.
- ABEE [boundary] ⇌ ABEE [cytosol]. t_ABEE, no gene assigned.
- Neu5Ac [boundary] ⇌ Neu5Ac [cytosol]. t_Neu5Ac, no gene assigned.
- Glycerol-3-phosphate [boundary] ⇌ Glycerol-3-phosphate [cytosol]. t_Glycerol-3-phosphate, no gene assigned.
- H+ [boundary] ⇌ H+ [cytosol]. t_H+, no gene assigned.
- indol [boundary] ⇌ indol [cytosol]. t_indol, no gene assigned.
- Nicotinamide ribonucleotide [boundary] ⇌ Nicotinamide ribonucleotide [cytosol]. t_Nicotinamide ribonucleotide, no gene assigned.
- PAN [boundary] ⇌ PAN [cytosol]. t_PAN, no gene assigned.
- Pyridoxal phosphate [boundary] ⇌ Pyridoxal phosphate [cytosol]. t_Pyridoxal phosphate, no gene assigned.
- Zn2+ [boundary] ⇌ Zn2+ [cytosol]. t_Zn2+, no gene assigned.
- 1,2-Diacyl-sn-glycerol dioctadecanoyl [boundary] ⇌ 1,2-Diacyl-sn-glycerol dioctadecanoyl [cytosol]. t_1,2-Diacyl-sn-glycerol dioctadecanoyl, no gene assigned.
- meso-2,6-Diaminopimelate [boundary] ⇌ meso-2,6-Diaminopimelate [cytosol]. t_meso-2,6-Diaminopimelate, no gene assigned.
- L-Serine [boundary] ⇌ L-Serine [cytosol]. t_L-Serine, no gene assigned.
- D-Fructose [boundary] ⇌ D-Fructose [cytosol]. t_D-Fructose, no gene assigned.
- D-Mannose [boundary] ⇌ D-Mannose [cytosol]. t_D-Mannose, no gene assigned.
- beta D-Galactose [boundary] ⇌ beta D-Galactose [cytosol]. t_beta D-Galactose, no gene assigned.
- L-Fucose [boundary] ⇌ L-Fucose [cytosol]. t_L-Fucose, no gene assigned.
- Arabinan [boundary] ⇌ Arabinan [cytosol]. t_Arabinan, no gene assigned.
- Starch [boundary] ⇌ Starch [cytosol]. t_Starch, no gene assigned.
- octanoate [boundary] ⇌ octanoate [cytosol]. t_octanoate, no gene assigned.
- Melibiose [boundary] ⇌ Melibiose [cytosol]. t_Melibiose, no gene assigned.
- Amylose [boundary] ⇌ Amylose [cytosol]. t_Amylose, no gene assigned.
- Melitose [boundary] ⇌ Melitose [cytosol]. t_Raffinose_Melitose, no gene assigned.
- Isovaleric acid [boundary] ⇌ Isovaleric acid [cytosol]. t_Isovaleric_acid, no gene assigned.
- H2O2 [boundary] ⇌ H2O2 [cytosol]. t_H2O2, no gene assigned.
- NO [boundary] ⇌ NO [cytosol]. t_Nitric_oxide, no gene assigned.
- Sulfite [boundary] ⇌ Sulfite [cytosol]. t_Sulfite, no gene assigned.